A KEGG organism pathway
Organism: Kocuria sp. KD4 (Prokaryotes > Bacteria > Actinomycetota > Kocuria)
Derived from the reference map by orthology, which does not show that the pathway is active here.

## Reaction sequence 1
1) IMP => Xanthosine 5'-phosphate. IMP + NAD+ + H2O <=> Xanthosine 5'-phosphate + NADH + H+ (R01130, EC 1.1.1.205). Catalysed by IMP dehydrogenase: guaB (HBK84_03685), HBK84_03690.
2) Xanthosine 5'-phosphate => GMP. ATP + Xanthosine 5'-phosphate + Ammonia <=> AMP + Diphosphate + GMP (R01230, EC 6.3.5.2). Catalysed by GMP synthase (glutamine-hydrolysing): guaA (HBK84_03705), HBK84_10545. Alternatively: ATP + Xanthosine 5'-phosphate + L-Glutamine + H2O <=> AMP + Diphosphate + GMP + L-Glutamate (R01231, EC 6.3.5.2). Catalysed by GMP synthase (glutamine-hydrolysing): guaA, HBK84_10545.
3) GMP <=> GDP. ATP + GMP <=> ADP + GDP (R00332, EC 2.7.4.8). Catalysed by guanylate kinase: gmk (HBK84_06985).
4) GDP <=> GTP. ATP + GDP <=> ADP + GTP (R00330, EC 2.7.4.6). Catalysed by nucleoside-diphosphate kinase: ndk (HBK84_05865).

## Reaction sequence 2
1) IMP => N6-(1,2-Dicarboxyethyl)-AMP. GTP + IMP + L-Aspartate <=> GDP + Orthophosphate + N6-(1,2-Dicarboxyethyl)-AMP (R01135, EC 6.3.4.4). Catalysed by adenylosuccinate synthase: HBK84_01115.
2) N6-(1,2-Dicarboxyethyl)-AMP => AMP. N6-(1,2-Dicarboxyethyl)-AMP <=> Fumarate + AMP (R01083, EC 4.3.2.2). Catalysed by adenylosuccinate lyase: purB (HBK84_01805).
3) AMP <=> ADP. ATP + AMP <=> 2 ADP (R00127, EC 2.7.4.3). Catalysed by adenylate kinase: HBK84_03465.
4) ADP <=> ATP. ATP + NDP <=> ADP + Nucleoside triphosphate (R00331, EC 2.7.4.6). Catalysed by nucleoside-diphosphate kinase: ndk.

## Reaction sequence 3
1) ADP => dADP. dADP + Thioredoxin disulfide + H2O <=> Thioredoxin + ADP (R02017, EC 1.17.4.1). Catalysed by ribonucleoside-diphosphate reductase alpha chain: nrdE (HBK84_06085); ribonucleoside-diphosphate reductase beta chain: nrdF (HBK84_07390).
2) dADP <=> dATP. ATP + dADP <=> ADP + dATP (R01137, EC 2.7.4.6). Catalysed by nucleoside-diphosphate kinase: ndk.
3) New starting compound: GDP => dGDP. dGDP + Thioredoxin disulfide + H2O <=> GDP + Thioredoxin (R02019, EC 1.17.4.1). Catalysed by ribonucleoside-diphosphate reductase alpha chain: nrdE; ribonucleoside-diphosphate reductase beta chain: nrdF.
4) dGDP <=> dGTP. ATP + dGDP <=> ADP + dGTP (R01857, EC 2.7.4.6). Catalysed by nucleoside-diphosphate kinase: ndk.
5) New starting compound: CDP => dCDP. dCDP + Thioredoxin disulfide + H2O <=> Thioredoxin + CDP (R02024, EC 1.17.4.1). Catalysed by ribonucleoside-diphosphate reductase alpha chain: nrdE; ribonucleoside-diphosphate reductase beta chain: nrdF.
6) dCDP => dCTP. ATP + dCDP <=> ADP + dCTP (R02326, EC 2.7.4.6). Catalysed by nucleoside-diphosphate kinase: ndk.
7) New starting compound: UDP => dUDP. dUDP + Thioredoxin disulfide + H2O <=> Thioredoxin + UDP (R02018, EC 1.17.4.1). Catalysed by ribonucleoside-diphosphate reductase alpha chain: nrdE; ribonucleoside-diphosphate reductase beta chain: nrdF.
8) dUDP => dUTP. ATP + dUDP <=> ADP + dUTP (R02331, EC 2.7.4.6). Catalysed by nucleoside-diphosphate kinase: ndk.

## Reaction sequence 4 (genes listed for only part of it)
1) 5-Phospho-alpha-D-ribose 1-diphosphate + L-Glutamine => 5-Phosphoribosylamine. 5-Phosphoribosylamine + Diphosphate + L-Glutamate <=> L-Glutamine + 5-Phospho-alpha-D-ribose 1-diphosphate + H2O (R01072, EC 2.4.2.14). Catalysed by amidophosphoribosyltransferase: HBK84_02265.
2) 5-Phosphoribosylamine => 5'-Phosphoribosylglycinamide. ATP + 5-Phosphoribosylamine + Glycine <=> ADP + Orthophosphate + 5'-Phosphoribosylglycinamide (R04144, EC 6.3.4.13). Catalysed by phosphoribosylamine---glycine ligase: purD (HBK84_02285).
3) 5'-Phosphoribosylglycinamide => 5'-Phosphoribosyl-N-formylglycinamide. Reaction R04325 or R06974. No gene is listed for this step.
4) 5'-Phosphoribosyl-N-formylglycinamide => 2-(Formamido)-N1-(5'-phosphoribosyl)acetamidine. ATP + 5'-Phosphoribosyl-N-formylglycinamide + L-Glutamine + H2O <=> ADP + Orthophosphate + 2-(Formamido)-N1-(5'-phosphoribosyl)acetamidine + L-Glutamate (R04463, EC 6.3.5.3). Catalysed by phosphoribosylformylglycinamidine synthase subunit PurS: purS (HBK84_01480); phosphoribosylformylglycinamidine synthase subunit PurQ / glutaminase: purQ (HBK84_01475); phosphoribosylformylglycinamidine synthase subunit PurL: purL (HBK84_01470).
5) 2-(Formamido)-N1-(5'-phosphoribosyl)acetamidine => Aminoimidazole ribotide. ATP + 2-(Formamido)-N1-(5'-phosphoribosyl)acetamidine <=> ADP + Orthophosphate + Aminoimidazole ribotide (R04208, EC 6.3.3.1). Catalysed by phosphoribosylformylglycinamidine cyclo-ligase: HBK84_02260.
6) Aminoimidazole ribotide => 5-Carboxyamino-1-(5-phospho-D-ribosyl)imidazole. ATP + Aminoimidazole ribotide + HCO3- <=> ADP + Orthophosphate + 5-Carboxyamino-1-(5-phospho-D-ribosyl)imidazole (R07404, EC 6.3.4.18). Catalysed by 5-(carboxyamino)imidazole ribonucleotide synthase: HBK84_09250.
7) 5-Carboxyamino-1-(5-phospho-D-ribosyl)imidazole <=> 1-(5-Phospho-D-ribosyl)-5-amino-4-imidazolecarboxylate. Reaction R07405. No gene is listed for this step.
8) 1-(5-Phospho-D-ribosyl)-5-amino-4-imidazolecarboxylate <=> 1-(5'-Phosphoribosyl)-5-amino-4-(N-succinocarboxamide)-imidazole. ATP + 1-(5-Phospho-D-ribosyl)-5-amino-4-imidazolecarboxylate + L-Aspartate <=> ADP + Orthophosphate + 1-(5'-Phosphoribosyl)-5-amino-4-(N-succinocarboxamide)-imidazole (R04591, EC 6.3.2.6). Catalysed by phosphoribosylaminoimidazole-succinocarboxamide synthase: HBK84_02290.
9) 1-(5'-Phosphoribosyl)-5-amino-4-(N-succinocarboxamide)-imidazole <=> 1-(5'-Phosphoribosyl)-5-amino-4-imidazolecarboxamide. 1-(5'-Phosphoribosyl)-5-amino-4-(N-succinocarboxamide)-imidazole <=> Fumarate + 1-(5'-Phosphoribosyl)-5-amino-4-imidazolecarboxamide (R04559, EC 4.3.2.2). Catalysed by adenylosuccinate lyase: purB.
10) 1-(5'-Phosphoribosyl)-5-amino-4-imidazolecarboxamide => 1-(5'-Phosphoribosyl)-5-formamido-4-imidazolecarboxamide. Reaction R04560 or R06975. No gene is listed for this step.
11) 1-(5'-Phosphoribosyl)-5-formamido-4-imidazolecarboxamide <=> IMP. Reaction R01127. No gene is listed for this step.

## Reaction sequence 5 (genes listed for only part of it)
1) AMP => IMP. Reaction R00181. No gene is listed for this step.
2) IMP => Inosine. IMP + H2O <=> Inosine + Orthophosphate (R01126, EC 3.1.3.5). Catalysed by 5'/3'-nucleotidase: HBK84_11895.
3) From the substrate of step 1: AMP => Adenosine. AMP + H2O <=> Adenosine + Orthophosphate (R00183, EC 3.1.3.5). Catalysed by 5'/3'-nucleotidase: HBK84_11895.
4) Adenosine => Inosine. Adenosine + H2O <=> Inosine + Ammonia (R01560, EC 3.5.4.4). Catalysed by adenosine deaminase: HBK84_09490; purine-nucleoside/S-methyl-5'-thioadenosine phosphorylase / adenosine deaminase: HBK84_07820.
5) Inosine <=> Hypoxanthine. Inosine + Orthophosphate <=> Hypoxanthine + alpha-D-Ribose 1-phosphate (R01863, EC 2.4.2.1). Catalysed by purine-nucleoside phosphorylase: HBK84_09045; purine-nucleoside/S-methyl-5'-thioadenosine phosphorylase / adenosine deaminase: HBK84_07820.
6) Hypoxanthine => Xanthine. Reaction R01768 or R01769. No gene is listed for this step.
7) Xanthine => Urate. Reaction R02103 or R02107. No gene is listed for this step.

## Reaction sequence 6 (genes listed for only part of it)
1) GMP => Guanosine. GMP + H2O <=> Guanosine + Orthophosphate (R01227, EC 3.1.3.5). Catalysed by 5'/3'-nucleotidase: HBK84_11895.
2) Guanosine <=> Guanine. Guanosine + Orthophosphate <=> Guanine + alpha-D-Ribose 1-phosphate (R02147, EC 2.4.2.1). Catalysed by purine-nucleoside phosphorylase: HBK84_09045; purine-nucleoside/S-methyl-5'-thioadenosine phosphorylase / adenosine deaminase: HBK84_07820.
3) Guanine => Xanthine. Guanine + H2O <=> Xanthine + Ammonia (R01676, EC 3.5.4.3). Catalysed by guanine deaminase: HBK84_11545.
4) Xanthine => Urate. Reaction R02103 or R02107. No gene is listed for this step.

## Further reactions
  D-Ribose 5-phosphate => 5-Phospho-alpha-D-ribose 1-diphosphate. ATP + D-Ribose 5-phosphate <=> AMP + 5-Phospho-alpha-D-ribose 1-diphosphate (R01049, EC 2.7.6.1). Catalysed by ribose-phosphate pyrophosphokinase: HBK84_09125.
  1-(5'-Phosphoribosyl)-5-amino-4-imidazolecarboxamide <=> 5-Amino-4-imidazolecarboxyamide. 1-(5'-Phosphoribosyl)-5-amino-4-imidazolecarboxamide + Diphosphate <=> 5-Amino-4-imidazolecarboxyamide + 5-Phospho-alpha-D-ribose 1-diphosphate (R04378, EC 2.4.2.7). Catalysed by adenine phosphoribosyltransferase: HBK84_08260.
  Hypoxanthine => IMP. IMP + Diphosphate <=> Hypoxanthine + 5-Phospho-alpha-D-ribose 1-diphosphate (R01132, EC 2.4.2.8). Catalysed by hypoxanthine phosphoribosyltransferase: hpt (HBK84_10315).
  Adenine <=> Deoxyadenosine. Deoxyadenosine + Orthophosphate <=> Adenine + 2-Deoxy-D-ribose 1-phosphate (R02557, EC 2.4.2.1). Catalysed by purine-nucleoside phosphorylase: HBK84_09045.
  dAMP <=> dADP. ATP + dAMP <=> ADP + dADP (R01547, EC 2.7.4.3). Catalysed by adenylate kinase: HBK84_03465.
  dAMP <=> Deoxyadenosine. dAMP + H2O <=> Deoxyadenosine + Orthophosphate (R02088, EC 3.1.3.5). Catalysed by 5'/3'-nucleotidase: HBK84_11895.
  Deoxyadenosine => Deoxyinosine. Deoxyadenosine + H2O <=> Deoxyinosine + Ammonia (R02556, EC 3.5.4.4). Catalysed by adenosine deaminase: HBK84_09490.
  Deoxyinosine <=> Hypoxanthine. Deoxyinosine + Orthophosphate <=> Hypoxanthine + 2-Deoxy-D-ribose 1-phosphate (R02748, EC 2.4.2.1). Catalysed by purine-nucleoside phosphorylase: HBK84_09045.
  AMP <=> Adenine. AMP + Diphosphate <=> Adenine + 5-Phospho-alpha-D-ribose 1-diphosphate (R00190, EC 2.4.2.7). Catalysed by adenine phosphoribosyltransferase: HBK84_08260.
  Adenosine <=> Adenine. Adenosine + Orthophosphate <=> Adenine + alpha-D-Ribose 1-phosphate (R01561, EC 2.4.2.1). Catalysed by purine-nucleoside phosphorylase: HBK84_09045; purine-nucleoside/S-methyl-5'-thioadenosine phosphorylase / adenosine deaminase: HBK84_07820.
  Xanthine => Xanthosine 5'-phosphate. Xanthosine 5'-phosphate + Diphosphate <=> Xanthine + 5-Phospho-alpha-D-ribose 1-diphosphate (R02142, EC 2.4.2.8). Catalysed by hypoxanthine phosphoribosyltransferase: hpt.
  Xanthosine 5'-phosphate => Xanthosine. Xanthosine 5'-phosphate + H2O <=> Xanthosine + Orthophosphate (R02719, EC 3.1.3.5). Catalysed by 5'/3'-nucleotidase: HBK84_11895.
  Xanthosine <=> Xanthine. Xanthosine + Orthophosphate <=> Xanthine + alpha-D-Ribose 1-phosphate (R02297, EC 2.4.2.1). Catalysed by purine-nucleoside phosphorylase: HBK84_09045.
  Urea => HCO3- + Ammonia. Urea + 2 H2O <=> HCO3- + 2 Ammonia (R13420, EC 3.5.1.5). Catalysed by urease subunit alpha: ureC (HBK84_10925); urease subunit beta: HBK84_10920; urease subunit gamma: HBK84_10915.
  ADP => P1,P4-Bis(5'-adenosyl)tetraphosphate. ADP + ATP <=> Orthophosphate + P1,P4-Bis(5'-adenosyl)tetraphosphate (R00126, EC 2.7.7.53). Catalysed by ATP adenylyltransferase: HBK84_07190.
  ATP => 3',5'-Cyclic AMP. ATP <=> 3',5'-Cyclic AMP + Diphosphate (R00089, EC 4.6.1.1). Catalysed by adenylate cyclase: HBK84_08935.
  GMP => IMP. IMP + Ammonia + NADP+ <=> GMP + NADPH + H+ (R01134, EC 1.7.1.7). Catalysed by GMP reductase: HBK84_04900.
  Guanine => GMP. GMP + Diphosphate <=> Guanine + 5-Phospho-alpha-D-ribose 1-diphosphate (R01229, EC 2.4.2.8). Catalysed by hypoxanthine phosphoribosyltransferase: hpt.
  dGTP => dGMP. dGTP + H2O <=> dGMP + Diphosphate (R01855, EC 3.6.1.-). Catalysed by XTP/dITP diphosphohydrolase: rdgB (HBK84_05175).
  dGMP <=> Deoxyguanosine. dGMP + H2O <=> Deoxyguanosine + Orthophosphate (R01968, EC 3.1.3.5). Catalysed by 5'/3'-nucleotidase: HBK84_11895.
  dGMP <=> dGDP. ATP + dGMP <=> ADP + dGDP (R02090, EC 2.7.4.8). Catalysed by guanylate kinase: gmk.
  N6-Succino-2-amino-2'-deoxyadenylate => dZMP. N6-Succino-2-amino-2'-deoxyadenylate <=> dZMP + Fumarate (R12851, EC 4.3.2.2). Catalysed by adenylosuccinate lyase: purB.
  dZMP => dZDP. dZMP + ATP <=> dZDP + ADP (R12852, EC 2.7.4.8). Catalysed by guanylate kinase: gmk.
  dZDP => dZTP. dZDP + ATP <=> dZTP + ADP (R12853, EC 2.7.4.6). Catalysed by nucleoside-diphosphate kinase: ndk.
  Deoxyguanosine <=> Guanine. Deoxyguanosine + Orthophosphate <=> Guanine + 2-Deoxy-D-ribose 1-phosphate (R01969, EC 2.4.2.1). Catalysed by purine-nucleoside phosphorylase: HBK84_09045.
  dGTP => Deoxyguanosine. dGTP + H2O <=> Deoxyguanosine + Triphosphate (R01856, EC 3.1.5.1). Catalysed by dGTPase: HBK84_08770.
  GTP => Guanosine 3'-diphosphate 5'-triphosphate. ATP + GTP <=> AMP + Guanosine 3'-diphosphate 5'-triphosphate (R00429, EC 2.7.6.5). Catalysed by GTP diphosphokinase / guanosine-3',5'-bis(diphosphate) 3'-diphosphatase: HBK84_07140.
  Guanosine 3'-diphosphate 5'-triphosphate <=> Guanosine 3',5'-bis(diphosphate). Guanosine 3'-diphosphate 5'-triphosphate + H2O <=> Guanosine 3',5'-bis(diphosphate) + Orthophosphate (R03409, EC 3.6.1.11, 3.6.1.40). Catalysed by exopolyphosphatase / guanosine-5'-triphosphate,3'-diphosphate pyrophosphatase: HBK84_02550, HBK84_09445.
  Guanosine 3',5'-bis(diphosphate) <=> GDP. Guanosine 3',5'-bis(diphosphate) + H2O <=> GDP + Diphosphate (R00336, EC 3.1.7.2). Catalysed by GTP diphosphokinase / guanosine-3',5'-bis(diphosphate) 3'-diphosphatase: HBK84_07140.
  GTP => 3',5'-Cyclic GMP. GTP <=> 3',5'-Cyclic GMP + Diphosphate (R00434, EC 4.6.1.1). Catalysed by adenylate cyclase: HBK84_08935.
  IDP <=> ITP. ATP + IDP <=> ADP + ITP (R00722, EC 2.7.4.6). Catalysed by nucleoside-diphosphate kinase: ndk.
  ITP => IMP. ITP + H2O <=> IMP + Diphosphate (R00720, EC 3.6.1.66). Catalysed by XTP/dITP diphosphohydrolase: rdgB.
  alpha-D-Ribose 1-phosphate <=> D-Ribose 5-phosphate (R01057, EC 5.4.2.2). Catalysed by phosphoglucomutase: HBK84_10445.
  XTP => Xanthosine 5'-phosphate. XTP + H2O <=> Xanthosine 5'-phosphate + Diphosphate (R02720, EC 3.6.1.66). Catalysed by XTP/dITP diphosphohydrolase: rdgB.
  dIDP <=> dITP. ATP + dIDP <=> ADP + dITP (R03530, EC 2.7.4.6). Catalysed by nucleoside-diphosphate kinase: ndk.
  dITP => 2'-Deoxyinosine 5'-phosphate. dITP + H2O <=> 2'-Deoxyinosine 5'-phosphate + Diphosphate (R03531, EC 3.6.1.66). Catalysed by XTP/dITP diphosphohydrolase: rdgB.
  3'-AMP => Adenosine. 3'-AMP + H2O <=> Adenosine + Orthophosphate (R01562, EC 3.1.3.6). Catalysed by 5'/3'-nucleotidase: HBK84_11895.
  Guanosine 3'-phosphate => Guanosine. Guanosine 3'-phosphate + H2O <=> Guanosine + Orthophosphate (R02148, EC 3.1.3.6). Catalysed by 5'/3'-nucleotidase: HBK84_11895.
  Sulfate => Adenylyl sulfate. ATP + Sulfate <=> Diphosphate + Adenylyl sulfate (R00529, EC 2.7.7.4). Catalysed by sulfate adenylyltransferase subunit 1: HBK84_02930; sulfate adenylyltransferase subunit 2: cysD (HBK84_02925).
  Adenylyl sulfate => P1,P4-Bis(5'-adenosyl)tetraphosphate. Adenylyl sulfate + ATP <=> Sulfate + P1,P4-Bis(5'-adenosyl)tetraphosphate (R01618, EC 2.7.7.53). Catalysed by ATP adenylyltransferase: HBK84_07190.

Name of this pathway: Purine metabolism - Kocuria sp. KD4
KEGG pathway kod00230
Class: Metabolism > Nucleotide metabolism

## Modules complete in this genome
  Adenine ribonucleotide biosynthesis, IMP => ADP,ATP (M00049)
  Guanine ribonucleotide biosynthesis, IMP => GDP,GTP (M00050)
  Deoxyribonucleotide biosynthesis, ADP/GDP/CDP/UDP => dATP/dGTP/dCTP/dUTP (M00053)
  PRPP biosynthesis, ribose-5P => PRPP (M00005)
